# Nucleotide metabolism > purines > catabolism > xanthine dehydrogenase (XDH)

Organism: Coffea canephora
Source: MapMan bin assignment (PLAZA 5.0)

Genes assigned to this bin (2):
- Cc07_g19600
- Cc07_g19610

Identifier: 6.1.5.4
Parent bin: Nucleotide metabolism > purines > catabolism
